# Taurine and hypotaurine metabolism - Actinoplanes sp. SE50
KEGG pathway acts00430
Organism: Actinoplanes sp. SE50 (Prokaryotes > Bacteria > Actinomycetota > Actinoplanes)
Genes are placed on KEGG's reference pathway by orthology. The organism may not use every step.
Class: Metabolism > Metabolism of other amino acids

## Phosphate acetyltransferase-acetate kinase pathway, acetyl-CoA => acetate (module M00579, complete in this genome)
(1) Acetyl-CoA <=> Acetyl phosphate. Acetyl-CoA + Orthophosphate <=> CoA + Acetyl phosphate (R00230, EC 2.3.1.8). Catalysed by phosphate acetyltransferase: ACWT_7417.
(2) Acetyl phosphate <=> Acetate. ATP + Acetate <=> ADP + Acetyl phosphate (R00315, EC 2.7.2.1). Catalysed by acetate kinase: ACWT_7418.

## Further reactions
- L-Cysteate => Taurine. L-Cysteate <=> Taurine + CO2 (R01682, EC 4.1.1.15). Catalysed by glutamate decarboxylase: ACWT_4020.
- 2-Oxoglutarate + Taurine => L-Glutamate + Sulfoacetaldehyde. Taurine + 2-Oxoglutarate <=> Sulfoacetaldehyde + L-Glutamate (R01684, EC 2.6.1.55). Catalysed by taurine---2-oxoglutarate transaminase: ACWT_2336.
- L-Glutamate => 2-Oxoglutarate. L-Glutamate + NAD+ + H2O <=> 2-Oxoglutarate + Ammonia + NADH + H+ (R00243, EC 1.4.1.2). Catalysed by glutamate dehydrogenase: ACWT_7280.
- Taurine => 5-L-Glutamyl-taurine. (5-L-Glutamyl)-peptide + Taurine <=> Peptide + 5-L-Glutamyl-taurine (R01687, EC 2.3.2.2). Catalysed by gamma-glutamyltranspeptidase / glutathione hydrolase: ACWT_0616, ACWT_6511.
- L-Alanine <=> Pyruvate. L-Alanine + NAD+ + H2O <=> Pyruvate + Ammonia + NADH + H+ (R00396, EC 1.4.1.1). Catalysed by alanine dehydrogenase: ACWT_5258, ACWT_6203.
- 3-Sulfino-L-alanine => Hypotaurine. 3-Sulfino-L-alanine <=> Hypotaurine + CO2 (R02466, EC 4.1.1.15). Catalysed by glutamate decarboxylase: ACWT_4020.

## Compounds on the reference map, across all species
Pyruvate; Acetyl-CoA; L-Glutamate; 2-Oxoglutarate; Acetate; L-Alanine; Acetaldehyde; Sulfite; L-Cysteine; Acetyl phosphate; Taurine; L-Cysteate; Hypotaurine; Sulfoacetaldehyde; 3-Sulfino-L-alanine; Cysteamine; Taurocyamine; N-Phosphotaurocyamine; Taurocholate; 2-Hydroxyethanesulfonate; 5-L-Glutamyl-taurine; Aminoacetaldehyde; Sulfoacetate; Sulfoacetyl-CoA

## Modules complete in this genome
- Phosphate acetyltransferase-acetate kinase pathway, acetyl-CoA => acetate (M00579)

## Related pathways
- Cysteine and methionine metabolism; Cyanoamino acid metabolism; Glutathione metabolism; Pyruvate metabolism; Sulfur metabolism
